Glycolysis / Gluconeogenesis in Salibacterium halotolerans S7
Subsystem of EMBL GEMs Salibacterium halotolerans S7, a genome-scale metabolic model of Salibacterium halotolerans S7. It holds 18 reactions and 28 genes.
The model file names no subsystems; reactions are grouped by the subsystem or pathway that their identifiers have in BiGG, VMH, KEGG or MetaCyc, so a group may be only a fragment of its pathway.

- Ethanol + NADP+ <=> Acetaldehyde + H+ + NADPH in the cytosol. Alcohol dehydrogenase (ethanol, NADP) (EC 1.1.1.1, 1.1.1.184, 1.1.1.2), encoded by WP_093338120.1.
- D-Glycerate 2-phosphate <=> H2O + Phosphoenolpyruvate in the cytosol. Enolase (EC 4.2.1.11), encoded by WP_093338297.1.
- ADP + H+ + Phosphoenolpyruvate => ATP + Pyruvate in the cytosol. Pyruvate kinase (EC 2.7.1.40), encoded by WP_093338197.1.
- L-Lactate + NAD+ <=> H+ + NADH + Pyruvate in the cytosol. L-lactate dehydrogenase (EC 1.1.1.27), encoded by WP_093339163.1.
- CoA + NAD+ + Pyruvate => Acetyl-CoA + CO2 + NADH in the cytosol. Pyruvate dehydrogenase (EC 2.3.1.12), encoded by (WP_093334889.1 and WP_093334890.1 and WP_093334891.1) or (WP_093334889.1 and WP_093334890.1 and WP_093334891.1 and WP_093335155.1).
- NAD+ + Dihydrolipolprotein => H+ + NADH + Lipoylprotein in the cytosol. Glycine-cleavage complex (EC 1.8.1.4), encoded by WP_093334891.1.
- ATP + D-Glucose => ADP + D-Glucose 6-phosphate + H+ in the cytosol. Hexokinase (D-glucose:ATP) (EC 2.7.1.2), encoded by WP_093334667.1 or WP_093334677.1 or WP_093335542.1.
- D-Glucose 6-phosphate <=> D-Fructose 6-phosphate in the cytosol. Glucose-6-phosphate isomerase (EC 5.3.1.9), encoded by WP_093336310.1.
- ATP + D-Fructose 6-phosphate => ADP + D-Fructose 1,6-bisphosphate + H+ in the cytosol. Phosphofructokinase (EC 2.7.1.11), encoded by WP_093334764.1 or WP_093335790.1 or WP_093338199.1.
- D-Fructose 1,6-bisphosphate <=> Dihydroxyacetone phosphate + Glyceraldehyde 3-phosphate in the cytosol. Fructose-bisphosphate aldolase (EC 4.1.2.13), encoded by WP_093334752.1 or WP_093335796.1 or WP_093338047.1 or WP_093338428.1 or WP_093339024.1.
- Dihydroxyacetone phosphate <=> Glyceraldehyde 3-phosphate in the cytosol. Triose-phosphate isomerase (EC 5.3.1.1), encoded by WP_093338300.1.
- Glyceraldehyde 3-phosphate + NAD+ + Phosphate <=> 3-Phospho-D-glyceroyl phosphate + H+ + NADH in the cytosol. Glyceraldehyde-3-phosphate dehydrogenase (EC 1.2.1.59), encoded by WP_093338303.1.
- 3-Phospho-D-glyceroyl phosphate + H+ + NADPH => Glyceraldehyde 3-phosphate + NADP+ + Phosphate in the cytosol. Glyceraldehyde-3-phosphate dehydrogenase (NAD(P)+) (phosphorylating) (EC 1.2.1.59), encoded by WP_093338178.1.
- D-Fructose 1,6-bisphosphate + H2O => D-Fructose 6-phosphate + Phosphate in the cytosol. Fructose-bisphosphatase (EC 3.1.3.11), encoded by WP_093335808.1 or WP_093338042.1.
- D-Glycerate 2-phosphate <=> 3-Phospho-D-glycerate in the cytosol. Phosphoglycerate mutase (EC 5.4.2.12), encoded by WP_093336472.1 or WP_093339254.1.
- Glycogen + Phosphate => D-Glucose 1-phosphate in the cytosol. Glycogen phosphorylase, no gene assigned.
- ATP + D-Glucose 1-phosphate + H+ => ADPglucose + Diphosphate in the cytosol. Glucose-1-phosphate adenylyltransferase (EC 2.7.7.27), no gene assigned.
- ADPglucose => ADP + Glycogen + H+ in the cytosol. Glycogen synthase (ADPGlc) (EC 2.4.1.21), encoded by WP_093335998.1.

Genes: WP_093338120.1, WP_093338297.1, WP_093334752.1, WP_093335796.1, WP_093338047.1, WP_093338428.1, WP_093339024.1, WP_093335808.1, WP_093338042.1, WP_093338303.1, WP_093338178.1, WP_093334891.1, WP_093335998.1, WP_093334667.1, WP_093334677.1, WP_093335542.1, WP_093339163.1, WP_093334889.1, WP_093334890.1, WP_093335155.1, WP_093334764.1, WP_093335790.1, WP_093338199.1, WP_093336310.1, WP_093336472.1, WP_093339254.1, WP_093338197.1, WP_093338300.1